S-adenosylmethioninamine biosynthesis in Sulfuracidifex metallicus DSM 6482 = JCM 9184

Class: Amine and polyamine biosynthesis. Proteins placed by automatic annotation (unreviewed entries).

Sub-pathway: S-adenosylmethioninamine from S-adenosyl-L-methionine
Step 1 of 1: adenosylmethionine decarboxylase (EC 4.1.1.50). Genes: speD (GC250_01315, A0A6A9QSK6), speD (GC250_08695, A0A6A9QWU7)
  S-adenosyl-L-methionine + H(+) = S-adenosyl 3-(methylsulfanyl)propylamine + CO2 [RHEA:15981]
